Starch and sucrose metabolism - Candidatus Planktophila vernalis
KEGG pathway pvn00500
Organism: Candidatus Planktophila vernalis (Prokaryotes > Bacteria > Actinomycetota > Planktophila)
Derived from the reference map by orthology, which does not show that the pathway is active here.
Class: Metabolism > Carbohydrate metabolism

## Trehalose biosynthesis, D-glucose-1P => trehalose (module M00565, partly present)
1) D-Glucose 1-phosphate => ADP-glucose. ATP + D-Glucose 1-phosphate <=> Diphosphate + ADP-glucose (R00948, EC 2.7.7.27). Catalysed by glucose-1-phosphate adenylyltransferase: A7sIIA15_04435.
2) ADP-glucose => Amylose. Reaction R02421. No gene is listed for this step.
3) Amylose <=> Starch (R02110, EC 2.4.1.18). Catalysed by 1,4-alpha-glucan branching enzyme: A7sIIA15_01735.
4) Starch => Maltodextrin. Starch + n H2O <=> (n+1) Maltodextrin (R11261, EC 3.2.1.68). Catalysed by isoamylase: A7sIIA15_02255.
5) Maltodextrin <=> 1-alpha-D-[(1->4)-alpha-D-Glucosyl](n-1)-alpha-D-glucopyranoside. Reaction R01824. No gene is listed for this step.
6) 1-alpha-D-[(1->4)-alpha-D-Glucosyl](n-1)-alpha-D-glucopyranoside => alpha,alpha-Trehalose. Reaction R11256. No gene is listed for this step.

## Further reactions
D-Glucose 1-phosphate => CDP-glucose. CTP + D-Glucose 1-phosphate <=> Diphosphate + CDP-glucose (R00956, EC 2.7.7.33). Catalysed by glucose-1-phosphate cytidylyltransferase: A7sIIA15_06655.
D-Glucose => D-Glucose 6-phosphate. ATP + D-Glucose <=> ADP + D-Glucose 6-phosphate (R00299, EC 2.7.1.2). Catalysed by glucokinase: A7sIIA15_02965.
D-Glucose 6-phosphate <=> D-Fructose 6-phosphate (R00771, EC 5.3.1.9). Catalysed by glucose-6-phosphate isomerase: A7sIIA15_03960.
D-Glucose 1-phosphate + ADP-glucose => alpha-Maltose 1-phosphate. ADP-glucose + D-Glucose 1-phosphate <=> ADP + alpha-Maltose 1-phosphate (R11530, EC 2.4.1.342). Catalysed by alpha-maltose-1-phosphate synthase: A7sIIA15_04440.
alpha-Maltose 1-phosphate => Amylose. alpha-Maltose 1-phosphate + Amylose(n) <=> Orthophosphate + Amylose(n+2) (R09994, EC 2.4.99.16). Catalysed by starch synthase (maltosyl-transferring): A7sIIA15_01740.
Cellobiose => D-Glucose. Cellobiose + H2O <=> 2 D-Glucose (R00306, EC 3.2.1.21). Catalysed by beta-glucosidase: A7sIIA15_04740.
Cellulose => Cellodextrin. Cellulose + H2O <=> Cellulose + Cellodextrin (R11307, EC 3.2.1.4). Catalysed by endoglucanase: A7sIIA15_04770.
Cellodextrin => Cellobiose + D-Glucose. Cellodextrin + (n-2) H2O <=> (n-2) D-Glucose + Cellobiose (R02887, EC 3.2.1.21). Catalysed by beta-glucosidase: A7sIIA15_04740.
Cellodextrin <=> Cellobiose (R11308, EC 3.2.1.4). Catalysed by endoglucanase: A7sIIA15_04770.
Maltose => D-Glucose. Maltose + H2O <=> 2 D-Glucose (R00028, EC 3.2.1.20). Catalysed by alpha-glucosidase: A7sIIA15_05265, A7sIIA15_05400.
Sucrose => D-Glucose + D-Fructose. Sucrose + H2O <=> D-Fructose + D-Glucose (R00801, EC 3.2.1.20). Catalysed by alpha-glucosidase: A7sIIA15_05265, A7sIIA15_05400.
D-Fructose => D-Fructose 6-phosphate. ATP + D-Fructose <=> ADP + D-Fructose 6-phosphate (R00760, EC 2.7.1.4). Catalysed by fructokinase: A7sIIA15_06475.
beta-D-Glucoside => D-Glucose. beta-D-Glucoside + H2O <=> D-Glucose + ROH (R03527, EC 3.2.1.21). Catalysed by beta-glucosidase: A7sIIA15_04740.
